Amino acid metabolism > biosynthesis > shikimate family > tryptophan > tryptophan synthase heterodimer > subunit alpha
Hordeum vulgare, MapMan bin assignment (PLAZA 5.0)

Identifier: 4.1.5.3.5.1
Parent bin: Amino acid metabolism > biosynthesis > shikimate family > tryptophan > tryptophan synthase heterodimer

Genes assigned to this bin (5):
- Horvu_MOREX_5H01G625900
- Horvu_MOREX_5H01G626200
- Horvu_MOREX_3H01G024700
- Horvu_MOREX_1H01G606000
- Horvu_MOREX_5H01G626000
